Riboflavin biosynthesis in Aspergillus vadensis CBS 113365

Class: Cofactor biosynthesis. Proteins placed by automatic annotation (unreviewed entries).

Sub-pathway: 2-hydroxy-3-oxobutyl phosphate from D-ribulose 5-phosphate
Step 1 of 1: 3,4-dihydroxy-2-butanone-4-phosphate synthase (EC 4.1.99.12). Genes: BO88DRAFT_252201 (A0A319C5F8)
  D-ribulose 5-phosphate = (2S)-2-hydroxy-3-oxobutyl phosphate + formate + H(+) [RHEA:18457]

Sub-pathway: riboflavin from 2-hydroxy-3-oxobutyl phosphate and 5-amino-6-(D-ribitylamino)uracil
Step 1 of 2: 6,7-dimethyl-8-ribityllumazine synthase (EC 2.5.1.78). Genes: BO88DRAFT_335275 (A0A319BDW0)
  (2S)-2-hydroxy-3-oxobutyl phosphate + 5-amino-6-(D-ribitylamino)uracil = 6,7-dimethyl-8-(1-D-ribityl)lumazine + phosphate + 2 H2O + H(+) [RHEA:26152]
